Pentose phosphate pathway in Polysphondylium violaceum

Class: Carbohydrate degradation. Proteins placed by automatic annotation (unreviewed entries).

Sub-pathway: D-ribose 5-phosphate from D-ribulose 5-phosphate (non-oxidative stage)
Step 1 of 1: ribose-5-phosphate isomerase (EC 5.3.1.6). Genes: CYY_009380 (A0A8J4V306)
  aldehydo-D-ribose 5-phosphate = D-ribulose 5-phosphate [RHEA:14657]

Sub-pathway: D-glyceraldehyde 3-phosphate and beta-D-fructose 6-phosphate from D-ribose 5-phosphate and D-xylulose 5-phosphate (non-oxidative stage)
Step 2 of 3: transaldolase (EC 2.2.1.2). Genes: CYY_008199 (A0A8J4PQR0)
  D-sedoheptulose 7-phosphate + D-glyceraldehyde 3-phosphate = D-erythrose 4-phosphate + beta-D-fructose 6-phosphate [RHEA:17053]

Sub-pathway: D-ribulose 5-phosphate from D-glucose 6-phosphate (oxidative stage)
Step 1 of 3: glucose-6-phosphate dehydrogenase (NADP(+)) (EC 1.1.1.49); glucose-6-phosphate dehydrogenase [NAD(P)(+)] (EC 1.1.1.363). Genes: CYY_002826 (A0A8J4PYR0)
  D-glucose 6-phosphate + NADP(+) = 6-phospho-D-glucono-1,5-lactone + NADPH + H(+) [RHEA:15841]
Step 3 of 3: phosphogluconate dehydrogenase (NADP(+)-dependent, decarboxylating) (EC 1.1.1.44). Genes: CYY_007420 (A0A8J4PNQ9), CYY_007419 (A0A8J4PXE5)
  6-phospho-D-gluconate + NADP(+) = D-ribulose 5-phosphate + CO2 + NADPH [RHEA:10116]
